Protein modification > targeting peptide maturation > plastid > plastidic signal peptidase (PLSP/TPP)
Lupinus albus, MapMan bin assignment (PLAZA 5.0)

Identifier: 18.11.3.4
Parent bin: Protein modification > targeting peptide maturation > plastid

Genes assigned to this bin (4):
- Lalb_Chr08g0241191
- Lalb_Chr09g0331211
- Lalb_Chr22g0355271
- Lalb_Chr23g0266841
